Organism: Blautia hydrogenotrophica DSM 10507. Proteins placed by automatic annotation (unreviewed entries).

Sub-pathway: L-glutamate 5-semialdehyde from L-glutamate
Step 1 of 2: glutamate 5-kinase (EC 2.7.2.11). Genes: proB (RUMHYD_00402, C0CHT8), proB (RUMHYD_02239, C0CN01)
  L-glutamate + ATP = L-glutamyl 5-phosphate + ADP [RHEA:14877]
Step 2 of 2: glutamate-5-semialdehyde dehydrogenase (EC 1.2.1.41). Genes: proA (RUMHYD_00405, C0CHU1)
  L-glutamate 5-semialdehyde + phosphate + NADP(+) = L-glutamyl 5-phosphate + NADPH + H(+) [RHEA:19541]

Sub-pathway: L-proline from L-glutamate 5-semialdehyde
Step 1 of 1: pyrroline-5-carboxylate reductase (EC 1.5.1.2). Genes: proC (RUMHYD_01251, C0CK81)
  L-proline + NADP(+) = (S)-1-pyrroline-5-carboxylate + NADPH + 2 H(+) [RHEA:14109]
  L-proline + NAD(+) = (S)-1-pyrroline-5-carboxylate + NADH + 2 H(+) [RHEA:14105]

Pathway: L-proline biosynthesis (amino-acid biosynthesis) in Blautia hydrogenotrophica DSM 10507.
